Cell cycle organisation > mitosis and meiosis > sister chromatid separation > spindle assembly checkpoint machinery > checkpoint protein (MAD1)
Quercus lobata, MapMan bin assignment (PLAZA 5.0)

Identifier: 13.3.4.5.3
Parent bin: Cell cycle organisation > mitosis and meiosis > sister chromatid separation > spindle assembly checkpoint machinery

Genes assigned to this bin (1):
- MAD1 (mitotic checkpoint family protein)
